One subsystem of AGORA2 Blautia wexlerae ERR1022296, a genome-scale metabolic model of Blautia wexlerae ERR1022296, version 2.01: 9 reactions and 11 genes.

1. 4-amino-5-hydroxymethyl-2-methylpyrimidine synthetase
   5-amino-1-(5-phospho-D-ribosyl)imidazole + H2O -> 4-Amino-5-hydroxymethyl-2-methylpyrimidine + glycolaldehyde + 0.5 O2 + phosphate  (cytosol)
   Genes: ERR1022296.contigs.RAST.CDS.24
   MetaNetX MNXR80464

2. hydroxymethylpyrimidine kinase (ATP), EC 2.7.1.49
   4-Amino-5-hydroxymethyl-2-methylpyrimidine + ATP -> 4-Amino-2-methyl-5-phosphomethylpyrimidine + ADP + H+  (cytosol)
   Genes: ERR1022296.contigs.RAST.CDS.1688
   MetaNetX MNXR2985

3. phosphomethylpyrimidine kinase, EC 2.7.4.7
   4-Amino-2-methyl-5-phosphomethylpyrimidine + ATP -> 2-Methyl-4-amino-5-hydroxymethylpyrimidine diphosphate + ADP  (cytosol)
   Genes: ERR1022296.contigs.RAST.CDS.1688
   MetaNetX MNXR69768

4. thiamine-phosphate diphosphorylase, EC 2.5.1.3
   2-Methyl-4-amino-5-hydroxymethylpyrimidine diphosphate + 4-Methyl-5-(2-phosphoethyl)-thiazole + H+ -> Diphosphate + Thiamin monophosphate  (cytosol)
   Genes: ERR1022296.contigs.RAST.CDS.1689
   MetaNetX MNXR55960

5. thiamine-phosphate kinase, EC 2.7.4.16
   ATP + Thiamin monophosphate -> ADP + Thiamine diphosphate  (cytosol)
   Genes: ERR1022296.contigs.RAST.CDS.1113

6. 4-amino-2-methyl-5-phosphomethylpyrimidine synthetase
   5-amino-1-(5-phospho-D-ribosyl)imidazole + H2O + NAD+ -> 4-Amino-2-methyl-5-phosphomethylpyrimidine + 2 Formate + 3 H+ + NADH  (cytosol)
   MetaNetX MNXR68362

7. hydroxyethylthiazole kinase, EC 2.7.1.50
   4-Methyl-5-(2-hydroxyethyl)-thiazole + ATP -> 4-Methyl-5-(2-phosphoethyl)-thiazole + ADP + H+  (cytosol)
   Genes: ERR1022296.contigs.RAST.CDS.286
   MetaNetX MNXR2946

8. thiazole phosphate synthesis
   ATP + L-cysteine + 1-deoxy-D-xylulose 5-phosphate + L-tyrosine -> 4-Hydroxy-benzyl alcohol + 4-Methyl-5-(2-phosphoethyl)-thiazole + L-alanine + AMP + CO2 + H2O + H+ + Diphosphate  (cytosol)
   Genes: (ERR1022296.contigs.RAST.CDS.1086 or ERR1022296.contigs.RAST.CDS.1991 or ERR1022296.contigs.RAST.CDS.2308) and unknown genes and ERR1022296.contigs.RAST.CDS.3408 and ERR1022296.contigs.RAST.CDS.1678
   MetaNetX MNXR69971

9. Thiamin Pyrophosphokinase (Ec 2.7.6.2)
   ATP + Thiamin -> AMP + H+ + Thiamine diphosphate  (cytosol)
   Genes: ERR1022296.contigs.RAST.CDS.2153
   KEGG R00619; MetaNetX MNXR104886

Subsystem: Thiamine metabolism